# Peroxisome - Providencia rettgeri
KEGG pathway prg04146
Organism: Providencia rettgeri (Prokaryotes > Bacteria > Enterobacteria > Providencia)
The steps and any description are KEGG's general ones. This genome's genes are matched to them by orthology.
Class: Cellular Processes > Transport and catabolism

Genes:
- fadD (RB151_021100): Long-chain-fatty-acid--CoA ligase [K01897; EC 6.2.1.3]
- RB151_030580: Long-chain-fatty-acid--CoA ligase FadD15 [K01897; EC 6.2.1.3]
- nudC (RB151_004150): NADH pyrophosphatase [K03426; EC 3.6.1.22]
- icd (RB151_025220): Isocitrate dehydrogenase [NADP] [K00031; EC 1.1.1.42]
- katA (RB151_026500): Catalase [K03781; EC 1.11.1.6]
- sodC1 (RB151_023290): Superoxide dismutase [Cu-Zn] 1 precursor [K04565; EC 1.15.1.1]
- sodA (RB151_000580): Superoxide dismutase [Mn] [K04564; EC 1.15.1.1]
- sodB (RB151_019600): Superoxide dismutase [Fe] [K04564; EC 1.15.1.1]
